XMP biosynthesis via de novo pathway in Jaapia argillacea MUCL 33604

Class: Purine metabolism. Proteins placed by automatic annotation (unreviewed entries).

Sub-pathway: XMP from IMP
Step 1 of 1: IMP dehydrogenase (EC 1.1.1.205). Genes: JAAARDRAFT_40637 (A0A067PDX8)
  IMP + NAD(+) + H2O = XMP + NADH + H(+) [RHEA:11708]
